Organism: Neisseria gonorrhoeae FA 1090. Proteins placed by automatic annotation (unreviewed entries).

Sub-pathway: 2-amino-4-hydroxy-6-hydroxymethyl-7,8-dihydropteridine diphosphate from 7,8-dihydroneopterin triphosphate
Step 3 of 4: dihydroneopterin aldolase (EC 4.1.2.25); 7,8-dihydroneopterin epimerase (EC 5.1.99.8). Genes: NGO_0857 (Q5F8C8)
  7,8-dihydroneopterin = 6-hydroxymethyl-7,8-dihydropterin + glycolaldehyde [RHEA:10540]
  7,8-dihydroneopterin = 7,8-dihydromonapterin [RHEA:45328]

Sub-pathway: 7,8-dihydrofolate from 2-amino-4-hydroxy-6-hydroxymethyl-7,8-dihydropteridine diphosphate and 4-aminobenzoate
Step 1 of 2: dihydropteroate synthase (EC 2.5.1.15). Genes: NGO_1342 (Q5F745)
  (7,8-dihydropterin-6-yl)methyl diphosphate + 4-aminobenzoate = 7,8-dihydropteroate + diphosphate [RHEA:19949]
Step 2 of 2: tetrahydrofolate synthase (EC 6.3.2.17); dihydrofolate synthase (EC 6.3.2.12). Genes: NGO_0266 (Q5F9X0)
  (6S)-5,6,7,8-tetrahydrofolyl-(gamma-L-Glu)(n) + L-glutamate + ATP = (6S)-5,6,7,8-tetrahydrofolyl-(gamma-L-Glu)(n+1) + ADP + phosphate + H(+) [RHEA:10580]
  7,8-dihydropteroate + L-glutamate + ATP = 7,8-dihydrofolate + ADP + phosphate + H(+) [RHEA:23584]
  10-formyltetrahydrofolyl-(gamma-L-Glu)(n) + L-glutamate + ATP = 10-formyltetrahydrofolyl-(gamma-L-Glu)(n+1) + ADP + phosphate + H(+) [RHEA:51904]
  (6R)-5,10-methylenetetrahydrofolyl-(gamma-L-Glu)(n) + L-glutamate + ATP = (6R)-5,10-methylenetetrahydrofolyl-(gamma-L-Glu)(n+1) + ADP + phosphate + H(+) [RHEA:51912]

Sub-pathway: 5,6,7,8-tetrahydrofolate from 7,8-dihydrofolate
Step 1 of 1: dihydrofolate reductase (EC 1.5.1.3). Genes: NGO_1694 (Q5F669)
  (6S)-5,6,7,8-tetrahydrofolate + NADP(+) = 7,8-dihydrofolate + NADPH + H(+) [RHEA:15009]

Not placed at a step:
Other members. Genes: NGO_0323 (Q5F9R7)

Pathway: tetrahydrofolate biosynthesis (cofactor biosynthesis) in Neisseria gonorrhoeae FA 1090.
